A KEGG organism pathway
Organism: Propionibacterium australiense (Prokaryotes > Bacteria > Actinomycetota > Propionibacterium)
Derived from the reference map by orthology, which does not show that the pathway is active here.

[Reaction sequence 1]
(1) D-Glucose 1-phosphate => dTDP-glucose. dTTP + D-Glucose 1-phosphate <=> Diphosphate + dTDP-glucose (R02328, EC 2.7.7.24). Catalysed by glucose-1-phosphate thymidylyltransferase: rmlA (NCTC13651_00109).
(2) dTDP-glucose => dTDP-4-oxo-6-deoxy-D-glucose. dTDP-glucose <=> dTDP-4-oxo-6-deoxy-D-glucose + H2O (R06513, EC 4.2.1.46). Catalysed by dTDP-glucose 4,6-dehydratase: rmlB (NCTC13651_00102).
(3) dTDP-4-oxo-6-deoxy-D-glucose <=> dTDP-4-dehydro-beta-L-rhamnose (R06514, EC 5.1.3.13). Catalysed by dTDP-4-dehydrorhamnose 3,5-epimerase/reductase: rfbD_2 (NCTC13651_00737), rfbC (NCTC13651_00103).
(4) dTDP-4-dehydro-beta-L-rhamnose => dTDP-L-rhamnose. dTDP-L-rhamnose + NADP+ <=> dTDP-4-dehydro-beta-L-rhamnose + NADPH + H+ (R02777, EC 1.1.1.133). Catalysed by dTDP-4-dehydrorhamnose 3,5-epimerase/reductase: rfbD_2, rfbC.

[Compounds on the reference map, across all species]
D-Glucose 1-phosphate; dTDP-4-dehydro-beta-L-rhamnose; dTDP-glucose; dTDP-6-deoxy-beta-L-talose; dTDP-L-rhamnose; dTDP-4-amino-4,6-dideoxy-D-glucose; dTDP-D-glucuronate; dTDP-3,4-dioxo-2,6-dideoxy-D-glucose; dTDP-D-fucose; dTDP-4-dimethylamino-4,6-dideoxy-5-C-methyl-D-allose; dTDP-4-oxo-5-C-methyl-L-rhamnose; dTDP-4-amino-4,6-dideoxy-5-C-methyl-D-allose; dTDP-4-oxo-6-deoxy-D-glucose; dTDP-3-oxo-6-deoxy-D-glucose; dTDP-3-oxo-4,6-dideoxy-D-glucose; dTDP-3-amino-3,4,6-trideoxy-D-glucose; dTDP-D-desosamine; dTDP-6-deoxy-D-allose; dTDP-3-methyl-4-oxo-2,6-dideoxy-L-allose; dTDP-L-mycarose; Maltol; dTDP-L-megosamine; dTDP-L-olivose; dTDP-L-oleandrose; dTDP-4-oxo-2,6-dideoxy-D-glucose; dTDP-3-amino-3,6-dideoxy-D-glucose; dTDP-4-oxo-6-deoxy-D-allose; dTDP-4-oxo-2,6-dideoxy-L-mannose; dTDP-4-oxo-2,6-dideoxy-D-allose; dTDP-D-mycaminose; dTDP-3-amino-2,3,6-trideoxy-4-keto-D-glucose; dTDP-5-dimethyl-L-lyxose; dTDP-3-oxo-2,6-dideoxy-D-glucose; dTDP-2,6-dideoxy-D-kanosamine; dTDP-D-angolosamine; dTDP-4-oxo-2,3,6-trideoxy-D-glucose; dTDP-4-amino-2,3,4,6-tetradeoxy-D-glucose; dTDP-D-forosamine; dTDP-3-methyl-4-oxo-2,6-dideoxy-D-glucose; dTDP-3-amino-3,6-dideoxy-alpha-D-galactopyranose; dTDP-3-dimethylamino-3,6-dideoxy-alpha-D-galactopyranose; dTDP-3-dehydro-6-deoxy-alpha-D-galactopyranose; dTDP-3-acetamido-3,6-dideoxy-alpha-D-galactopyranose; dTDP-alpha-D-fucofuranose; dTDP-3-O-methyl-4-oxo-2,6-dideoxy-L-mannose; dTDP-3-N,N-dimethylamino-2,3,6-trideoxy-4-keto-D-glucose; dTDP-3-N,N-dimethylamino-4-oxo-2,3,6-trideoxy-L-allose; dTDP-4-hydroxyamino-4,6-dideoxy-alpha-D-glucose; dTDP-4-deoxy-4-thio-alpha-D-digitoxose; dTDP-3-O-methyl-beta-L-rhamnose; dTDP-4-oxo-alpha-D-xylose; dTDP-4-oxo-2-deoxy-alpha-D-pentos-2-ene; dTDP-4-oxo-2-deoxy-beta-L-xylose; dTDP-4-amino-2,4-dideoxy-beta-L-xylose; dTDP-4-methylamino-2,4-dideoxy-beta-L-xylose; dTDP-4-ethylamino-3-O-methyl-2,4-dideoxy-L-threo-pentopyranose; dTDP-3-methyl-4-oxo-alpha-D-ribopyranose; dTDP-madurosamine

Name of this pathway: Polyketide sugar unit biosynthesis - Propionibacterium australiense
KEGG pathway paus00523
Class: Metabolism > Metabolism of terpenoids and polyketides

[Modules complete in this genome]
* dTDP-L-Rha biosynthesis, Glc-1P => dTDP-L-Rha (M00793)

[Related pathways]
* Novobiocin biosynthesis; Amino sugar and nucleotide sugar metabolism; Streptomycin biosynthesis
